Jatropha curcas (marce2336/JcLipidWorflow): Glutamate metabolism
Organism: Jatropha curcas
8 reactions and 10 genes.

- L-Glutamate + H+ => 4-Aminobutanoate + CO2 in the cytosol. Glutamate decarboxylase (EC 4.1.1.15), encoded by LOC105634194 or LOC105636156 or LOC105636158 or LOC105636386.
- L-Glutamyl 5-phosphate [cytosol] + NADPH [cytosol] + H+ [mitochondria] => L-Glutamate 5-semialdehyde [cytosol] + NADP+ [cytosol] + Hydrogen phosphate [cytosol]. L_glutamate 5-semialdehyde oxidoreductase (EC 1.2.1.41), encoded by LOC105647140.
- Succinate semialdehyde + NAD+ + H2O => Succinate + NADH + 2 H+ in the mitochondria. Succinate-SeA Dehydrogenase (EC 1.2.1.24), encoded by ALDH5F1.
- 4-Aminobutanoate + 2-Oxoglutarate => L-Glutamate + Succinate semialdehyde in the mitochondria. GABA Transaminase (EC 2.6.1.19), encoded by --.
- ATP + L-Glutamate => ADP + L-Glutamyl 5-phosphate in the mitochondria. ATP_glutamate phosphotransferase mitochondria (EC 2.7.2.11), encoded by --.
- L-Glutamyl 5-phosphate + NADH + H+ => L-Glutamate 5-semialdehyde + NAD+ + Hydrogen phosphate in the mitochondria. L_glutamate 5-semialdehyde oxidoreductase-mitochondria (EC 1.2.1.41), encoded by --.
- L-Glutamate 5-semialdehyde [mitochondria] => Pyrroline-5-carboxylate [mitochondria] + H2O [mitochondria] + H+ [cytosol]. L_glutamate 5-semialdehyde spontaneus-mitochondria, encoded by --.
- L-Glutamate + NAD+ + H2O => 2-Oxoglutarate + Ammonium + NADH + H+ in the mitochondria. Glutamate Dehydrogenase_mitochondria (EC 1.4.1.3), encoded by LOC105632353 or GDH1 or LOC105648884.